diabetic nephropathy pathway
Canis lupus familiaris, Rat Genome Database Pathway Ontology annotations

A common complication of diabetes and a leading cause of end stage renal diseases affecting a number of pathways, particularly the thiol and anti-oxidant pathways.

Identifier: PW:0000177
Parent terms: is a kidney disease pathway; is a diabetes complication pathway
Evidence codes: ISO sequence orthology

Genes annotated directly (1):
- SPP1 (secreted phosphoprotein 1): ISO PMID:16528250
